A KEGG organism pathway
Organism: Brevundimonas fontaquae (Prokaryotes > Bacteria > Alphaproteobacteria > Brevundimonas)
The steps and any description are KEGG's general ones. This genome's genes are matched to them by orthology.
Only part of this genome's gene assignments is listed here.

[Genes]
- rpoB (JX001_12005): DNA-directed RNA polymerase subunit beta [K03043; EC 2.7.7.6]
- rpoC (JX001_12000): DNA-directed RNA polymerase subunit beta' [K03046; EC 2.7.7.6]

Name of this pathway: RNA polymerase - Brevundimonas fontaquae
KEGG pathway bfq03020
Class: Genetic Information Processing > Transcription
